MapMan bin: Polyamine metabolism > putrescine biosynthesis > plastidial/nuclear pathway > N-carbamoylputrescine amidohydrolase
Species: Phyllostachys edulis
Database: MapMan bin assignment (PLAZA 5.0)
Identifier: 8.1.1.3
Parent bin: Polyamine metabolism > putrescine biosynthesis > plastidial/nuclear pathway

Genes assigned to this bin (1):
- PH02Gene26443
